Organism: Bifidobacterium reuteri DSM 23975. Proteins placed by automatic annotation (unreviewed entries).

Sub-pathway: CoA from (R)-pantothenate
Step 1 of 5: pantothenate kinase (EC 2.7.1.33). Genes: coaX (BREU_0736, A0A087CXF7)
  (R)-pantothenate + ATP = (R)-4'-phosphopantothenate + ADP + H(+) [RHEA:16373]
Step 4 of 5: pantetheine-phosphate adenylyltransferase (EC 2.7.7.3). Genes: coaD (BREU_1811, A0A087CNS8)
  (R)-4'-phosphopantetheine + ATP + H(+) = 3'-dephospho-CoA + diphosphate [RHEA:19801]
Step 5 of 5: dephospho-CoA kinase (EC 2.7.1.24). Genes: coaE (BREU_1091, A0A087CRK7)
  3'-dephospho-CoA + ATP = ADP + CoA + H(+) [RHEA:18245]

Pathway: coenzyme A biosynthesis (cofactor biosynthesis) in Bifidobacterium reuteri DSM 23975.
